MapMan bin: Protein modification > lipidation > glycophosphatidylinositol (GPI) anchor addition > GPI transamidase complex > component PIG-S
Species: Zea mays
Database: MapMan bin assignment (PLAZA 5.0)
Identifier: 18.3.4.2.2
Parent bin: Protein modification > lipidation > glycophosphatidylinositol (GPI) anchor addition > GPI transamidase complex

Genes assigned to this bin (1):
- LOC100383527 (GPI transamidase component PIG-S-related)
